Pathway: Glycolysis / Gluconeogenesis - Methylocystis iwaonis
KEGG pathway miwa00010
Organism: Methylocystis iwaonis (Prokaryotes > Bacteria > Alphaproteobacteria > Methylocystis)
Derived from the reference map by orthology, which does not show that the pathway is active here.
Class: Metabolism > Carbohydrate metabolism

## Gluconeogenesis, oxaloacetate => fructose-6P (module M00003, complete in this genome)
1) Oxaloacetate => Phosphoenolpyruvate. ATP + Oxaloacetate <=> ADP + Phosphoenolpyruvate + CO2 (R00341, EC 4.1.1.49). Catalysed by phosphoenolpyruvate carboxykinase (ATP): pckA (SS37A_08490).
2) Phosphoenolpyruvate <=> 2-Phospho-D-glycerate. 2-Phospho-D-glycerate <=> Phosphoenolpyruvate + H2O (R00658, EC 4.2.1.11). Catalysed by enolase 1/2/3: eno (SS37A_30100).
3) 2-Phospho-D-glycerate <=> 3-Phospho-D-glycerate (R01518, EC 5.4.2.11). Catalysed by 2,3-bisphosphoglycerate-dependent phosphoglycerate mutase: gpmA (SS37A_20280); 2,3-bisphosphoglycerate-dependent phosphoglycerate mutase: SS37A_01210.
4) 3-Phospho-D-glycerate <=> 3-Phospho-D-glyceroyl phosphate. ATP + 3-Phospho-D-glycerate <=> ADP + 3-Phospho-D-glyceroyl phosphate (R01512, EC 2.7.2.3). Catalysed by phosphoglycerate kinase: pgk (SS37A_04840).
5) 3-Phospho-D-glyceroyl phosphate <=> D-Glyceraldehyde 3-phosphate. D-Glyceraldehyde 3-phosphate + Orthophosphate + NAD+ <=> 3-Phospho-D-glyceroyl phosphate + NADH + H+ (R01061, EC 1.2.1.12). Catalysed by glyceraldehyde 3-phosphate dehydrogenase (phosphorylating): SS37A_04860.
6) D-Glyceraldehyde 3-phosphate <=> Glycerone phosphate (R01015, EC 5.3.1.1). Catalysed by triosephosphate isomerase (TIM): tpiA (SS37A_17690).
7) Glycerone phosphate + D-Glyceraldehyde 3-phosphate <=> D-Fructose 1,6-bisphosphate. D-Fructose 1,6-bisphosphate <=> Glycerone phosphate + D-Glyceraldehyde 3-phosphate (R01068, EC 4.1.2.13). Catalysed by fructose-bisphosphate aldolase, class II: cfxB (SS37A_28960).
8) D-Fructose 1,6-bisphosphate => D-Fructose 6-phosphate. D-Fructose 1,6-bisphosphate + H2O <=> D-Fructose 6-phosphate + Orthophosphate (R00762, EC 3.1.3.11). Catalysed by fructose-1,6-bisphosphatase II / sedoheptulose-1,7-bisphosphatase: SS37A_15220.

## Pyruvate oxidation, pyruvate => acetyl-CoA (module M00307, complete in this genome)
1) Pyruvate + Thiamin diphosphate => 2-(alpha-Hydroxyethyl)thiamine diphosphate. Pyruvate + Thiamin diphosphate <=> 2-(alpha-Hydroxyethyl)thiamine diphosphate + CO2 (R00014, EC 1.2.4.1). Catalysed by pyruvate dehydrogenase E1 component subunit alpha: pdhA (SS37A_20450); pyruvate dehydrogenase E1 component subunit beta: pdhB (SS37A_20440).
2) 2-(alpha-Hydroxyethyl)thiamine diphosphate + Enzyme N6-(lipoyl)lysine <=> [Dihydrolipoyllysine-residue acetyltransferase] S-acetyldihydrolipoyllysine + Thiamin diphosphate (R03270, EC 1.2.4.1). Catalysed by pyruvate dehydrogenase E1 component subunit alpha: pdhA; pyruvate dehydrogenase E1 component subunit beta: pdhB.
3) [Dihydrolipoyllysine-residue acetyltransferase] S-acetyldihydrolipoyllysine <=> Acetyl-CoA + Enzyme N6-(dihydrolipoyl)lysine. Acetyl-CoA + Enzyme N6-(dihydrolipoyl)lysine <=> CoA + [Dihydrolipoyllysine-residue acetyltransferase] S-acetyldihydrolipoyllysine (R02569, EC 2.3.1.12). Catalysed by pyruvate dehydrogenase E2 component (dihydrolipoyllysine-residue acetyltransferase): aceF (SS37A_20420).
- Alternative to steps 1-3: Pyruvate => Acetyl-CoA. Pyruvate + CoA + NAD+ <=> Acetyl-CoA + CO2 + NADH + H+ (R00209, EC 1.2.1.104). Catalysed by pyruvate dehydrogenase E1 component subunit alpha: pdhA; pyruvate dehydrogenase E1 component subunit beta: pdhB; dihydrolipoyl dehydrogenase: lpdA1 (SS37A_25610), SS37A_29920; pyruvate dehydrogenase E2 component (dihydrolipoyllysine-residue acetyltransferase): aceF.
4) Enzyme N6-(dihydrolipoyl)lysine <=> Enzyme N6-(lipoyl)lysine. Enzyme N6-(dihydrolipoyl)lysine + NAD+ <=> Enzyme N6-(lipoyl)lysine + NADH + H+ (R07618, EC 1.8.1.4). Catalysed by dihydrolipoyl dehydrogenase: lpdA1, SS37A_29920.

## Glycolysis (Embden-Meyerhof pathway), glucose => pyruvate (module M00001, partly present)
1) alpha-D-Glucose => alpha-D-Glucose 6-phosphate. Reaction R01786 or R02189 or R09085. No gene is listed for this step.
2) alpha-D-Glucose 6-phosphate <=> D-Fructose 6-phosphate (R13199, EC 5.3.1.9). Catalysed by glucose-6-phosphate isomerase: pgi (SS37A_11870).
3) D-Fructose 6-phosphate => D-Fructose 1,6-bisphosphate. ATP + D-Fructose 6-phosphate <=> ADP + D-Fructose 1,6-bisphosphate (R00756, EC 2.7.1.11). Catalysed by ATP-dependent phosphofructokinase / diphosphate-dependent phosphofructokinase: pfp (SS37A_34320).
4) D-Fructose 1,6-bisphosphate <=> Glycerone phosphate + D-Glyceraldehyde 3-phosphate. Reaction R01068 (cfxB), as in step 7 of module M00003.
5) Glycerone phosphate <=> D-Glyceraldehyde 3-phosphate. Reaction R01015 (tpiA), as in step 6 of module M00003.
6) D-Glyceraldehyde 3-phosphate <=> 3-Phospho-D-glyceroyl phosphate. Reaction R01061 (SS37A_04860), as in step 5 of module M00003.
7) 3-Phospho-D-glyceroyl phosphate <=> 3-Phospho-D-glycerate. Reaction R01512 (pgk), as in step 4 of module M00003.
8) 3-Phospho-D-glycerate <=> 2-Phospho-D-glycerate. Reaction R01518 (gpmA, SS37A_01210), as in step 3 of module M00003.
9) 2-Phospho-D-glycerate <=> Phosphoenolpyruvate. Reaction R00658 (eno), as in step 2 of module M00003.
10) Phosphoenolpyruvate => Pyruvate. ATP + Pyruvate <=> ADP + Phosphoenolpyruvate (R00200, EC 2.7.1.40). Catalysed by pyruvate kinase: pykA (SS37A_18220), SS37A_28990.

## Further reactions
- alpha-D-Glucose 6-phosphate <=> beta-D-Glucose 6-phosphate (R02739, EC 5.3.1.9). Catalysed by glucose-6-phosphate isomerase: pgi.
- alpha-D-Glucose 6-phosphate <=> beta-D-Fructose 6-phosphate (R02740, EC 5.3.1.9). Catalysed by glucose-6-phosphate isomerase: pgi.
- D-Fructose 6-phosphate <=> D-Fructose 1,6-bisphosphate. Diphosphate + D-Fructose 6-phosphate <=> Orthophosphate + D-Fructose 1,6-bisphosphate (R00764, EC 2.7.1.90). Catalysed by ATP-dependent phosphofructokinase / diphosphate-dependent phosphofructokinase: pfp.
- Pyruvate <=> Phosphoenolpyruvate. ATP + Pyruvate + H2O <=> AMP + Phosphoenolpyruvate + Orthophosphate (R00199, EC 2.7.9.2). Catalysed by pyruvate, water dikinase: SS37A_32670.
- Pyruvate <=> Phosphoenolpyruvate. ATP + Pyruvate + Orthophosphate <=> AMP + Phosphoenolpyruvate + Diphosphate (R00206, EC 2.7.9.1). Catalysed by pyruvate, orthophosphate dikinase: ppdK (SS37A_14170).
- Acetate => Acetyl-CoA. ATP + Acetate + CoA <=> AMP + Diphosphate + Acetyl-CoA (R00235, EC 6.2.1.1). Catalysed by acetyl-CoA synthetase: acsA (SS37A_02330).
- Acetaldehyde <=> Acetate. Acetaldehyde + NADP+ + H2O <=> Acetate + NADPH + H+ (R00711, EC 1.2.1.-). Catalysed by aldehyde dehydrogenase: SS37A_09110, SS37A_35590.
- Ethanol <=> Acetaldehyde. Ethanol + NADP+ <=> Acetaldehyde + NADPH + H+ (R00746, EC 1.1.1.2). Catalysed by alcohol dehydrogenase (NADP+): SS37A_00270.
- Ethanol <=> Acetaldehyde. Ethanol + NAD+ <=> Acetaldehyde + NADH + H+ (R00754, EC 1.1.1.1). Catalysed by alcohol dehydrogenase, propanol-preferring: SS37A_34210.
- D-Glucose 1-phosphate <=> alpha-D-Glucose 6-phosphate (R00959, EC 5.4.2.2). Catalysed by phosphoglucomutase: SS37A_25320; phosphomannomutase / phosphoglucomutase: SS37A_13390.
- Ethanol <=> Acetaldehyde. Ethanol + 2 Ferricytochrome cL <=> Acetaldehyde + 2 Ferrocytochrome cL + 2 H+ (R09127, EC 1.1.2.7). Catalysed by methanol dehydrogenase (cytochrome c) subunit 1: SS37A_37970; methanol dehydrogenase (cytochrome c) subunit 2: SS37A_38000.

## Modules complete in this genome
- Glycolysis, core module involving three-carbon compounds (M00002)
- Gluconeogenesis, oxaloacetate => fructose-6P (M00003)
- Pyruvate oxidation, pyruvate => acetyl-CoA (M00307)
